EMBL GEMs Corynebacterium ulceribovis DSM 45146: Redox Metabolism
Organism: Corynebacterium ulceribovis DSM 45146
6 reactions and 7 genes.
The model file names no subsystems; reactions are grouped by the subsystem or pathway that their identifiers have in BiGG, VMH, KEGG or MetaCyc, so a group may be only a fragment of its pathway.

reaction | equation | compartment | EC | gene rule | PMID
BMNMSHS | Mycothiol (reduced) + Bimane → 2 H+ + Bimane conjugated mycothiol (mtb) | cytosol | - | - | -
CIGAMS: Cys-1D-myo-inositol 2-deoxy-D-glucopyranoside synthase | ATP + L-Cysteine + 1D-myo-inositol 2-deoxy-D-glucopyranoside → AMP + 2 H+ + Diphosphate + Cys-1D-myo-inositol 2-deoxy-D-glucopyranoside | cytosol | - | WP_026162224.1 | -
CYTBD2 | 2 H+ [cytosol] + Menaquinol 8 [cytosol] + 0.5 O2 [cytosol] → H2O [cytosol] + Menaquinone 8 [cytosol] + 2 H+ [extracellular space] | several | - | WP_018024775.1 and WP_018024776.1 and WP_018024778.1 and WP_083880016.1 | -
FCOAH2: Formyl coa hydrolase | Formyl-CoA + H2O → CoA + Formate + H+ | cytosol | 3.1.2.10 | WP_018023917.1 | -
MYCTR | NADP+ + 2 Mycothiol (reduced) ⇌ H+ + NADPH + Mycothiol (oxidized - dimer) | cytosol | - | WP_018023805.1 | -
MYCTR2 | Oxidized glutathione + 2 Mycothiol (reduced) ⇌ 2 Reduced glutathione + Mycothiol (oxidized - dimer) | cytosol | - | WP_018023805.1 | -